A KEGG organism pathway
Organism: Streptomyces pluripotens (Prokaryotes > Bacteria > Actinomycetota > Streptomyces)
Derived from the reference map by orthology, which does not show that the pathway is active here.

Reaction sequence 1
1. L-Glutamate => 4-Aminobutanoate. L-Glutamate <=> 4-Aminobutanoate + CO2 (R00261, EC 4.1.1.15). Catalysed by glutamate decarboxylase: LK06_013810, LK06_029230.
2. 4-Aminobutanoate <=> Succinate semialdehyde. 4-Aminobutanoate + 2-Oxoglutarate <=> Succinate semialdehyde + L-Glutamate (R01648, EC 2.6.1.19). Catalysed by 4-aminobutyrate aminotransferase: LK06_027715; 4-aminobutyrate aminotransferase / (S)-3-amino-2-methylpropionate transaminase / 5-aminovalerate transaminase: LK06_024580.
3. Succinate semialdehyde => Succinate. Succinate semialdehyde + NAD+ + H2O <=> Succinate + NADH + H+ (R00713, EC 1.2.1.16). Catalysed by succinate-semialdehyde dehydrogenase / glutarate-semialdehyde dehydrogenase: gabD2 (LK06_020140), LK06_002200. Alternatively: Succinate semialdehyde + NADP+ + H2O <=> Succinate + NADPH + H+ (R00714, EC 1.2.1.16, 1.2.1.79). Catalysed by succinate-semialdehyde dehydrogenase / glutarate-semialdehyde dehydrogenase: gabD2, LK06_002200.

Further reactions
  L-Glutamate <=> Ammonia + 2-Oxoglutarate. L-Glutamate + NAD+ + H2O <=> 2-Oxoglutarate + Ammonia + NADH + H+ (R00243, EC 1.4.1.2). Catalysed by glutamate dehydrogenase: LK06_011675.
  L-Glutamate <=> Ammonia + 2-Oxoglutarate. L-Glutamate + NADP+ + H2O <=> 2-Oxoglutarate + Ammonia + NADPH + H+ (R00248, EC 1.4.1.13). Catalysed by glutamate synthase (NADPH) large chain: LK06_007025; glutamate synthase (NADPH) small chain: gltD (LK06_006755), gltD (LK06_007020).
  L-Glutamine + 2-Oxoglutarate => L-Glutamate. 2 L-Glutamate + NADP+ <=> L-Glutamine + 2-Oxoglutarate + NADPH + H+ (R00114, EC 1.4.1.13). Catalysed by glutamate synthase (NADPH) large chain: LK06_007025; glutamate synthase (NADPH) small chain: gltD.
  L-Glutamate => L-Glutamine. ATP + L-Glutamate + Ammonia <=> ADP + Orthophosphate + L-Glutamine (R00253, EC 6.3.1.2). Catalysed by glutamine synthetase: LK06_004870, LK06_028780, LK06_007925, LK06_008035, LK06_008130.
  L-Glutamine => Ammonia + L-Glutamate. L-Glutamine + H2O <=> L-Glutamate + Ammonia (R00256, EC 3.5.1.2, 6.3.5.5). Catalysed by glutaminase: LK06_030215; carbamoyl-phosphate synthase large subunit: carB (LK06_004115); carbamoyl-phosphate synthase small subunit: LK06_004120; phosphoribosylformylglycinamidine synthase subunit PurQ / glutaminase: LK06_016955.
  L-Glutamine => Carbamoyl phosphate. 2 ATP + L-Glutamine + HCO3- + H2O <=> 2 ADP + Orthophosphate + L-Glutamate + Carbamoyl phosphate (R00575, EC 6.3.5.5). Catalysed by carbamoyl-phosphate synthase large subunit: carB; carbamoyl-phosphate synthase small subunit: LK06_004120.
  L-Glutamine => D-Glucosamine 6-phosphate. L-Glutamine + D-Fructose 6-phosphate <=> L-Glutamate + D-Glucosamine 6-phosphate (R00768, EC 2.6.1.16). Catalysed by glutamine---fructose-6-phosphate transaminase (isomerizing): LK06_012105, LK06_010745.
  L-Glutamine => 5-Phosphoribosylamine. 5-Phosphoribosylamine + Diphosphate + L-Glutamate <=> L-Glutamine + 5-Phospho-alpha-D-ribose 1-diphosphate + H2O (R01072, EC 2.4.2.14). Catalysed by amidophosphoribosyltransferase: LK06_016975.
  (S)-1-Pyrroline-5-carboxylate <=> L-Glutamate. (S)-1-Pyrroline-5-carboxylate + NAD+ + 2 H2O <=> L-Glutamate + NADH + H+ (R00707, EC 1.2.1.88). Catalysed by 1-pyrroline-5-carboxylate dehydrogenase: LK06_023930.
  (S)-1-Pyrroline-5-carboxylate <=> L-Glutamate. (S)-1-Pyrroline-5-carboxylate + NADP+ + 2 H2O <=> L-Glutamate + NADPH + H+ (R00708, EC 1.2.1.88). Catalysed by 1-pyrroline-5-carboxylate dehydrogenase: LK06_023930.
  L-Alanine <=> Pyruvate. L-Alanine + 2-Oxoglutarate <=> Pyruvate + L-Glutamate (R00258, EC 2.6.1.2). Catalysed by alanine-synthesizing transaminase: LK06_027310, LK06_021105.
  Pyruvate => L-Alanine. L-Alanine + NAD+ + H2O <=> Pyruvate + Ammonia + NADH + H+ (R00396, EC 1.4.1.1). Catalysed by alanine dehydrogenase: LK06_005695.
  L-Aspartate <=> Oxaloacetate. L-Aspartate + 2-Oxoglutarate <=> Oxaloacetate + L-Glutamate (R00355, EC 2.6.1.1). Catalysed by aspartate aminotransferase: LK06_012445.
  L-Aspartate => Oxaloacetate. L-Aspartate + H2O + Oxygen <=> Oxaloacetate + Ammonia + Hydrogen peroxide (R00357, EC 1.4.3.16). Catalysed by L-aspartate oxidase: LK06_013660.
  L-Aspartate <=> L-Asparagine. ATP + L-Aspartate + L-Glutamine + H2O <=> AMP + Diphosphate + L-Asparagine + L-Glutamate (R00578, EC 6.3.5.4). Catalysed by asparagine synthase (glutamine-hydrolysing): LK06_025830, LK06_026160, LK06_030520.
  L-Aspartate => N6-(1,2-Dicarboxyethyl)-AMP. GTP + IMP + L-Aspartate <=> GDP + Orthophosphate + N6-(1,2-Dicarboxyethyl)-AMP (R01135, EC 6.3.4.4). Catalysed by adenylosuccinate synthase: LK06_014510.
  N6-(1,2-Dicarboxyethyl)-AMP => Fumarate. N6-(1,2-Dicarboxyethyl)-AMP <=> Fumarate + AMP (R01083, EC 4.3.2.2). Catalysed by adenylosuccinate lyase: LK06_002835.
  L-Aspartate => N-Carbamoyl-L-aspartate. Carbamoyl phosphate + L-Aspartate <=> Orthophosphate + N-Carbamoyl-L-aspartate (R01397, EC 2.1.3.2). Catalysed by aspartate carbamoyltransferase catalytic subunit: LK06_004135.
  L-Aspartate => N-(L-Arginino)succinate. ATP + L-Citrulline + L-Aspartate <=> AMP + Diphosphate + N-(L-Arginino)succinate (R01954, EC 6.3.4.5). Catalysed by argininosuccinate synthase: LK06_000490.
  N-(L-Arginino)succinate => Fumarate. N-(L-Arginino)succinate <=> Fumarate + L-Arginine (R01086, EC 4.3.2.1). Catalysed by argininosuccinate lyase: LK06_004645.

Name of this pathway: Alanine, aspartate and glutamate metabolism - Streptomyces pluripotens
KEGG pathway splu00250
Class: Metabolism > Amino acid metabolism

Modules complete in this genome
  GABA (gamma-Aminobutyrate) shunt (M00027)
